EMBL GEMs Streptomyces pristinaespiralis HCCB 10218: Transport, Inner Membrane (part 2 of 2)
Organism: Streptomyces pristinaespiralis HCCB 10218
150 reactions and 103 genes.
The model file names no subsystems; reactions are grouped by the subsystem or pathway that their identifiers have in BiGG, VMH, KEGG or MetaCyc, so a group may be only a fragment of its pathway.

83. Lactose transport via proton aniport (periplasm) (LCTSt3ipp)
   Lactose [cytosol] + H+ [periplasm] -> H+ [cytosol] + Lactose [periplasm]
   Genes: H3L99_RS34710 [WP_005307688_1]

84. L-cysteate transport via ABC system (periplasm) (LCYSTabcpp)
   ATP [cytosol] + H2O [cytosol] + L-Cysteate [periplasm] -> ADP [cytosol] + H+ [cytosol] + Phosphate [cytosol] + L-Cysteate [cytosol]
   Genes: H3L99_RS28650 [WP_005310275_1] and H3L99_RS28640 [WP_005310279_1] and H3L99_RS28645 [WP_037773439_1]

85. L-leucine transport via ABC system (periplasm) (LEUabcpp)
   ATP [cytosol] + H2O [cytosol] + L-Leucine [periplasm] -> ADP [cytosol] + H+ [cytosol] + L-Leucine [cytosol] + Phosphate [cytosol]
   Genes: (H3L99_RS30260 [WP_005309543_1] and H3L99_RS30255 [WP_005309545_1] and H3L99_RS09155 [WP_005318870_1] and H3L99_RS07890 [WP_005319292_1] and WP_078951343.1) or (H3L99_RS09175 [WP_005318862_1] and H3L99_RS09165 [WP_005318866_1] and H3L99_RS09160 [WP_005318868_1] and H3L99_RS09170 [WP_037774967_1] and H3L99_RS30250 [WP_053556754_1])

86. Methanol reversible transport via diffusion (periplasm) (MEOHtrpp)
   Methanol [periplasm] <-> Methanol [cytosol]
   Genes: none (spontaneous)

87. Methanesulfonate transport via ABC system (periplasm) (MSO3abcpp)
   ATP [cytosol] + H2O [cytosol] + Methanesulfonate [periplasm] -> ADP [cytosol] + H+ [cytosol] + Methanesulfonate [cytosol] + Phosphate [cytosol]
   Genes: (H3L99_RS30925 [WP_005309279_1] and H3L99_RS29520 [WP_005309914_1] and H3L99_RS28645 [WP_037773439_1]) or (H3L99_RS28650 [WP_005310275_1] and H3L99_RS28640 [WP_005310279_1] and H3L99_RS28645 [WP_037773439_1])

88. Oxalate:Formate antiporter (periplasm) (OXFOt4pp)
   Formate [cytosol] + Oxalate [periplasm] <-> Oxalate [cytosol] + Formate [periplasm]

89. Phosphatidate transport via ABC system (n-C12:0, periplasm) (PA120abcpp)
   ATP [cytosol] + H2O [cytosol] + 1,2-didodecanoyl-sn-glycerol 3-phosphate [cytosol] -> ADP [cytosol] + H+ [cytosol] + Phosphate [cytosol] + 1,2-didodecanoyl-sn-glycerol 3-phosphate [periplasm]
   Genes: H3L99_RS11655 [WP_005318004_1] or H3L99_RS11585 [WP_005318030_1] or H3L99_RS04995 [WP_005320427_1]

90. Phosphatidate transport via ABC system (n-C14:0, periplasm) (PA140abcpp)
   ATP [cytosol] + H2O [cytosol] + 1,2-ditetradecanoyl-sn-glycerol 3-phosphate [cytosol] -> ADP [cytosol] + H+ [cytosol] + Phosphate [cytosol] + 1,2-ditetradecanoyl-sn-glycerol 3-phosphate [periplasm]
   Genes: H3L99_RS11655 [WP_005318004_1] or H3L99_RS11585 [WP_005318030_1] or H3L99_RS04995 [WP_005320427_1]

91. Phosphatidate transport via ABC system (n-C14:1, periplasm) (PA141abcpp)
   ATP [cytosol] + H2O [cytosol] + 1,2-ditetradec-7-enoyl-sn-glycerol 3-phosphate [cytosol] -> ADP [cytosol] + H+ [cytosol] + Phosphate [cytosol] + 1,2-ditetradec-7-enoyl-sn-glycerol 3-phosphate [periplasm]
   Genes: H3L99_RS11655 [WP_005318004_1] or H3L99_RS11585 [WP_005318030_1] or H3L99_RS04995 [WP_005320427_1]

92. Phosphatidate transport via ABC system (n-C16:0, periplasm) (PA160abcpp)
   ATP [cytosol] + H2O [cytosol] + 1,2-dihexadecanoyl-sn-glycerol 3-phosphate [cytosol] -> ADP [cytosol] + H+ [cytosol] + Phosphate [cytosol] + 1,2-dihexadecanoyl-sn-glycerol 3-phosphate [periplasm]
   Genes: H3L99_RS11655 [WP_005318004_1] or H3L99_RS11585 [WP_005318030_1] or H3L99_RS04995 [WP_005320427_1]

93. Phosphatidate transport via ABC system (n-C16:1, periplasm) (PA161abcpp)
   ATP [cytosol] + H2O [cytosol] + 1,2-dihexadec-9-enoyl-sn-glycerol 3-phosphate [cytosol] -> ADP [cytosol] + H+ [cytosol] + Phosphate [cytosol] + 1,2-dihexadec-9-enoyl-sn-glycerol 3-phosphate [periplasm]
   Genes: H3L99_RS11655 [WP_005318004_1] or H3L99_RS11585 [WP_005318030_1] or H3L99_RS04995 [WP_005320427_1]

94. Phosphatidate transport via ABC system (n-C18:0, periplasm) (PA180abcpp)
   ATP [cytosol] + H2O [cytosol] + 1,2-dioctadecanoyl-sn-glycerol 3-phosphate [cytosol] -> ADP [cytosol] + H+ [cytosol] + Phosphate [cytosol] + 1,2-dioctadecanoyl-sn-glycerol 3-phosphate [periplasm]
   Genes: H3L99_RS11655 [WP_005318004_1] or H3L99_RS11585 [WP_005318030_1] or H3L99_RS04995 [WP_005320427_1]

95. Phosphatidate transport via ABC system (n-C18:1, periplasm) (PA181abcpp)
   ATP [cytosol] + H2O [cytosol] + 1,2-dioctadec-11-enoyl-sn-glycerol 3-phosphate [cytosol] -> ADP [cytosol] + H+ [cytosol] + Phosphate [cytosol] + 1,2-dioctadec-11-enoyl-sn-glycerol 3-phosphate [periplasm]
   Genes: H3L99_RS11655 [WP_005318004_1] or H3L99_RS11585 [WP_005318030_1] or H3L99_RS04995 [WP_005320427_1]

96. Phenylacetic acid transport via sodium symport MSF (PACt3)
   Sodium [periplasm] + Phenylacetic acid [periplasm] <-> Sodium [cytosol] + Phenylacetic acid [cytosol]

97. Phosphatidylethanolamine transport via ABC system (n-C12:0, periplasm) (PE120abcpp)
   ATP [cytosol] + H2O [cytosol] + Phosphatidylethanolamine (didodecanoyl, n-C12:0) [cytosol] -> ADP [cytosol] + H+ [cytosol] + Phosphate [cytosol] + Phosphatidylethanolamine (didodecanoyl, n-C12:0) [periplasm]
   Genes: H3L99_RS11655 [WP_005318004_1] or H3L99_RS11585 [WP_005318030_1] or H3L99_RS04995 [WP_005320427_1]

98. Phosphatidylethanolamine transport via ABC system (n-C14:0, periplasm) (PE140abcpp)
   ATP [cytosol] + H2O [cytosol] + Phosphatidylethanolamine (ditetradecanoyl, n-C14:0) [cytosol] -> ADP [cytosol] + H+ [cytosol] + Phosphate [cytosol] + Phosphatidylethanolamine (ditetradecanoyl, n-C14:0) [periplasm]
   Genes: H3L99_RS11655 [WP_005318004_1] or H3L99_RS11585 [WP_005318030_1] or H3L99_RS04995 [WP_005320427_1]

99. Phosphatidylethanolamine transport via ABC system (n-C14:1, periplasm) (PE141abcpp)
   ATP [cytosol] + H2O [cytosol] + Phosphatidylethanolamine (ditetradec-7-enoyl, n-C14:1) [cytosol] -> ADP [cytosol] + H+ [cytosol] + Phosphate [cytosol] + Phosphatidylethanolamine (ditetradec-7-enoyl, n-C14:1) [periplasm]
   Genes: H3L99_RS11655 [WP_005318004_1] or H3L99_RS11585 [WP_005318030_1] or H3L99_RS04995 [WP_005320427_1]

100. Phosphatidylethanolamine transport via ABC system (n-C16:0, periplasm) (PE160abcpp)
   ATP [cytosol] + H2O [cytosol] + Phosphatidylethanolamine (dihexadecanoyl, n-C16:0) [cytosol] -> ADP [cytosol] + H+ [cytosol] + Phosphate [cytosol] + Phosphatidylethanolamine (dihexadecanoyl, n-C16:0) [periplasm]
   Genes: H3L99_RS11655 [WP_005318004_1] or H3L99_RS11585 [WP_005318030_1] or H3L99_RS04995 [WP_005320427_1]

101. Phosphatidylethanolamine transport via ABC system (n-C16:1, periplasm) (PE161abcpp)
   ATP [cytosol] + H2O [cytosol] + Phosphatidylethanolamine (dihexadec-9enoyl, n-C16:1) [cytosol] -> ADP [cytosol] + H+ [cytosol] + Phosphate [cytosol] + Phosphatidylethanolamine (dihexadec-9enoyl, n-C16:1) [periplasm]
   Genes: H3L99_RS11655 [WP_005318004_1] or H3L99_RS11585 [WP_005318030_1] or H3L99_RS04995 [WP_005320427_1]

102. Phosphatidylethanolamine transport via ABC system (n-C18:0, periplasm) (PE180abcpp)
   ATP [cytosol] + H2O [cytosol] + Phosphatidylethanolamine (dioctadecanoyl, n-C18:0) [cytosol] -> ADP [cytosol] + H+ [cytosol] + Phosphate [cytosol] + Phosphatidylethanolamine (dioctadecanoyl, n-C18:0) [periplasm]
   Genes: H3L99_RS11655 [WP_005318004_1] or H3L99_RS11585 [WP_005318030_1] or H3L99_RS04995 [WP_005320427_1]

103. Phosphatidylethanolamine transport via ABC system (n-C18:1, periplasm) (PE181abcpp)
   ATP [cytosol] + H2O [cytosol] + Phosphatidylethanolamine (dioctadec-11-enoyl, n-C18:1) [cytosol] -> ADP [cytosol] + H+ [cytosol] + Phosphate [cytosol] + Phosphatidylethanolamine (dioctadec-11-enoyl, n-C18:1) [periplasm]
   Genes: H3L99_RS11655 [WP_005318004_1] or H3L99_RS11585 [WP_005318030_1] or H3L99_RS04995 [WP_005320427_1]

104. Phosphatidylglycerol transport via ABC system (n-C12:0, periplasm) (PG120abcpp)
   ATP [cytosol] + H2O [cytosol] + Phosphatidylglycerol (didodecanoyl, n-C12:0) [cytosol] -> ADP [cytosol] + H+ [cytosol] + Phosphate [cytosol] + Phosphatidylglycerol (didodecanoyl, n-C12:0) [periplasm]
   Genes: H3L99_RS11655 [WP_005318004_1] or H3L99_RS11585 [WP_005318030_1] or H3L99_RS04995 [WP_005320427_1]

105. Phosphatidylglycerol transport via ABC system (n-C14:0, periplasm) (PG140abcpp)
   ATP [cytosol] + H2O [cytosol] + Phosphatidylglycerol (ditetradecanoyl, n-C14:0) [cytosol] -> ADP [cytosol] + H+ [cytosol] + Phosphate [cytosol] + Phosphatidylglycerol (ditetradecanoyl, n-C14:0) [periplasm]
   Genes: H3L99_RS11655 [WP_005318004_1] or H3L99_RS11585 [WP_005318030_1] or H3L99_RS04995 [WP_005320427_1]

106. Phosphatidylglycerol transport via ABC system (n-C14:1, periplasm) (PG141abcpp)
   ATP [cytosol] + H2O [cytosol] + Phosphatidylglycerol (ditetradec-7-enoyl, n-C14:1) [cytosol] -> ADP [cytosol] + H+ [cytosol] + Phosphate [cytosol] + Phosphatidylglycerol (ditetradec-7-enoyl, n-C14:1) [periplasm]
   Genes: H3L99_RS11655 [WP_005318004_1] or H3L99_RS11585 [WP_005318030_1] or H3L99_RS04995 [WP_005320427_1]

107. Phosphatidylglycerol transport via ABC system (n-C16:0, periplasm) (PG160abcpp)
   ATP [cytosol] + H2O [cytosol] + Phosphatidylglycerol (dihexadecanoyl, n-C16:0) [cytosol] -> ADP [cytosol] + H+ [cytosol] + Phosphate [cytosol] + Phosphatidylglycerol (dihexadecanoyl, n-C16:0) [periplasm]
   Genes: H3L99_RS11655 [WP_005318004_1] or H3L99_RS11585 [WP_005318030_1] or H3L99_RS04995 [WP_005320427_1]

108. Phosphatidylglycerol transport via ABC system (n-C16:1, periplasm) (PG161abcpp)
   ATP [cytosol] + H2O [cytosol] + Phosphatidylglycerol (dihexadec-9-enoyl, n-C16:1) [cytosol] -> ADP [cytosol] + H+ [cytosol] + Phosphate [cytosol] + Phosphatidylglycerol (dihexadec-9-enoyl, n-C16:1) [periplasm]
   Genes: H3L99_RS11655 [WP_005318004_1] or H3L99_RS11585 [WP_005318030_1] or H3L99_RS04995 [WP_005320427_1]

109. Phosphatidylglycerol transport via ABC system (n-C18:0, periplasm) (PG180abcpp)
   ATP [cytosol] + H2O [cytosol] + Phosphatidylglycerol (dioctadecanoyl, n-C18:0) [cytosol] -> ADP [cytosol] + H+ [cytosol] + Phosphate [cytosol] + Phosphatidylglycerol (dioctadecanoyl, n-C18:0) [periplasm]
   Genes: H3L99_RS11655 [WP_005318004_1] or H3L99_RS11585 [WP_005318030_1] or H3L99_RS04995 [WP_005320427_1]

110. Phosphatidylglycerol transport via ABC system (n-C18:1, periplasm) (PG181abcpp)
   ATP [cytosol] + H2O [cytosol] + Phosphatidylglycerol (dioctadec-11-enoyl, n-C18:1) [cytosol] -> ADP [cytosol] + H+ [cytosol] + Phosphate [cytosol] + Phosphatidylglycerol (dioctadec-11-enoyl, n-C18:1) [periplasm]
   Genes: H3L99_RS11655 [WP_005318004_1] or H3L99_RS11585 [WP_005318030_1] or H3L99_RS04995 [WP_005320427_1]

111. Phosphatidylglycerophosphate transport via ABC system (n-C14:1, periplasm) (PGP141abcpp)
   ATP [cytosol] + H2O [cytosol] + Phosphatidylglycerophosphate (ditetradec-7-enoyl, n-C14:1) [cytosol] -> ADP [cytosol] + H+ [cytosol] + Phosphate [cytosol] + Phosphatidylglycerophosphate (ditetradec-7-enoyl, n-C14:1) [periplasm]
   Genes: H3L99_RS11655 [WP_005318004_1] or H3L99_RS11585 [WP_005318030_1] or H3L99_RS04995 [WP_005320427_1]

112. Phosphatidylglycerophosphate transport via ABC system (n-C16:0, periplasm) (PGP160abcpp)
   ATP [cytosol] + H2O [cytosol] + Phosphatidylglycerophosphate (dihexadecanoyl, n-C16:0) [cytosol] -> ADP [cytosol] + H+ [cytosol] + Phosphate [cytosol] + Phosphatidylglycerophosphate (dihexadecanoyl, n-C16:0) [periplasm]
   Genes: H3L99_RS11655 [WP_005318004_1] or H3L99_RS11585 [WP_005318030_1] or H3L99_RS04995 [WP_005320427_1]

113. Protoheme transport via ABC system (periplasm) (PHEMEabcpp), EC 3.6.3.41
   ATP [cytosol] + H2O [cytosol] + Protoheme [cytosol] -> ADP [cytosol] + H+ [cytosol] + Phosphate [cytosol] + Protoheme [periplasm]

114. Inorganic diphosphatase (one proton translocation) (periplasm) (PPA_1pp), EC 3.6.1.1
   H2O [cytosol] + Diphosphate [cytosol] -> 2 Phosphate [cytosol] + H+ [periplasm]
   Genes: H3L99_RS19415 [WP_005314347_1]

115. H+/Propionate symporter (periplasm) (PPAt2pp)
   H+ [periplasm] + Propionate (n-C3:0) [periplasm] -> H+ [cytosol] + Propionate (n-C3:0) [cytosol]
   Genes: H3L99_RS33095 [WP_005308455_1]

116. Na+/Propionate symporter (periplasm) (PPAt4pp)
   Sodium [periplasm] + Propionate (n-C3:0) [periplasm] -> Sodium [cytosol] + Propionate (n-C3:0) [cytosol]
   Genes: H3L99_RS33095 [WP_005308455_1]

117. L-proline transport via ABC system (periplasm) (PROabcpp)
   ATP [cytosol] + H2O [cytosol] + L-Proline [periplasm] -> ADP [cytosol] + H+ [cytosol] + Phosphate [cytosol] + L-Proline [cytosol]
   Genes: H3L99_RS21755 [WP_005313194_1] and WP_078535489.1

118. L-proline reversible transport via proton symport (periplasm) (PROt2rpp)
   H+ [periplasm] + L-Proline [periplasm] <-> H+ [cytosol] + L-Proline [cytosol]
   Genes: proP [WP_005317033_1]

119. L-Prolinylglycine (Pro-Gly) transport via ABC system (periplasm) (PROGLYabcpp)
   ATP [cytosol] + H2O [cytosol] + L-Prolinylglycine [periplasm] -> ADP [cytosol] + H+ [cytosol] + Phosphate [cytosol] + L-Prolinylglycine [cytosol]
   Genes: (H3L99_RS26120 [WP_005311219_1] and H3L99_RS25010 [WP_005311622_1] and H3L99_RS25005 [WP_005311625_1] and H3L99_RS23185 [WP_005312446_1] and H3L99_RS23190 [WP_037773826_1]) or (WP_005311620.1 and H3L99_RS25010 [WP_005311622_1] and H3L99_RS25005 [WP_005311625_1] and H3L99_RS23185 [WP_005312446_1] and H3L99_RS23190 [WP_037773826_1]) or (WP_005311620.1 and H3L99_RS25010 [WP_005311622_1] and H3L99_RS23185 [WP_005312446_1] and H3L99_RS26130 [WP_037773622_1] and H3L99_RS23190 [WP_037773826_1]) or (H3L99_RS25010 [WP_005311622_1] and H3L99_RS25005 [WP_005311625_1] and H3L99_RS23185 [WP_005312446_1] and H3L99_RS23180 [WP_005312447_1] and H3L99_RS23190 [WP_037773826_1])

120. Putrescine transport via ABC system (periplasm) (PTRCabcpp), EC 3.6.3.31
   ATP [cytosol] + H2O [cytosol] + Putrescine [periplasm] -> ADP [cytosol] + H+ [cytosol] + Phosphate [cytosol] + Putrescine [cytosol]
   Genes: H3L99_RS25935 [WP_005311288_1] or (H3L99_RS25945 [WP_005311284_1] and H3L99_RS25940 [WP_005311286_1] and H3L99_RS25935 [WP_005311288_1] and H3L99_RS25930 [WP_005311290_1])

121. Putrescine transport in via proton symport (PTRCt2pp)
   H+ [periplasm] + Putrescine [periplasm] -> H+ [cytosol] + Putrescine [cytosol]
   Genes: H3L99_RS22945 [WP_005312553_1]

122. Pyruvate transport via sodium symport (PYRt4pp)
   Sodium [periplasm] + Pyruvate [periplasm] -> Sodium [cytosol] + Pyruvate [cytosol]
   Genes: H3L99_RS33095 [WP_005308455_1]

123. D-ribose transport via ABC system (periplasm) (RIBabcpp), EC 3.6.3.17
   ATP [cytosol] + H2O [cytosol] + D-Ribose [periplasm] -> ADP [cytosol] + H+ [cytosol] + Phosphate [cytosol] + D-Ribose [cytosol]
   Genes: H3L99_RS30705 [WP_005309350_1] or (H3L99_RS34120 [WP_005308015_1] and H3L99_RS34110 [WP_005308019_1] and H3L99_RS34115 [WP_078951203_1]) or (rbsD [WP_005309292_1] and H3L99_RS30865 [WP_005309296_1] and H3L99_RS04290 [WP_005320679_1])

124. Salmochelin S4 transport via ABC system periplasm (SALCHS4abcpp)
   ATP [cytosol] + H2O [cytosol] + Salmochelin-S4 [cytosol] -> ADP [cytosol] + H+ [cytosol] + Phosphate [cytosol] + Salmochelin-S4 [periplasm]
   Genes: WP_078951283.1

125. Salicin transport via PEPPyr  periplasm (SALCptspp)
   Phosphoenolpyruvate [cytosol] + Salicin [periplasm] -> Pyruvate [cytosol] + Salicin 6-phosphate [cytosol]

126. Shikimate transport in via proton symport (periplasm) (SKMt2pp)
   H+ [periplasm] + Shikimate [periplasm] -> H+ [cytosol] + Shikimate [cytosol]
   Genes: H3L99_RS04425 [WP_037775376_1]

127. Sulfoacetate transport via ABC system (periplasm) (SULFACabcpp)
   ATP [cytosol] + H2O [cytosol] + Sulfoacetate [periplasm] -> ADP [cytosol] + H+ [cytosol] + Phosphate [cytosol] + Sulfoacetate [cytosol]
   Genes: H3L99_RS28650 [WP_005310275_1] and H3L99_RS28640 [WP_005310279_1] and H3L99_RS28645 [WP_037773439_1]

128. D Tartrate facilitated transport periplasm (TARTRDtpp)
   D-tartrate [periplasm] <-> D-tartrate [cytosol]

129. Taurine transport via ABC system (periplasm) (TAURabcpp), EC 3.6.3.36
   ATP [cytosol] + H2O [cytosol] + Taurine [periplasm] -> ADP [cytosol] + H+ [cytosol] + Phosphate [cytosol] + Taurine [cytosol]
   Genes: (H3L99_RS30925 [WP_005309279_1] and H3L99_RS29520 [WP_005309914_1] and H3L99_RS28645 [WP_037773439_1]) or (H3L99_RS28650 [WP_005310275_1] and H3L99_RS28640 [WP_005310279_1] and H3L99_RS28645 [WP_037773439_1])

130. Thymidine transport in via proton symport (periplasm) (THMDt2pp)
   H+ [periplasm] + Thymidine [periplasm] <-> H+ [cytosol] + Thymidine [cytosol]

131. L-threonine efflux transport via proton antiport (periplasm) (THRt2pp)
   L-Threonine [cytosol] + H+ [periplasm] -> H+ [cytosol] + L-Threonine [periplasm]
   Genes: H3L99_RS15870 [WP_050791541_1]

132. UHBZ1t LPAREN pp RPAREN (UHBZ1t_pp)
   H+ [periplasm] + 4-Hydroxybenzoate [periplasm] <-> 4-Hydroxybenzoate [cytosol] + H+ [cytosol]
   Genes: WP_078535540.1

133. Uracil transport in via proton symport (periplasm) (URAt2pp)
   H+ [periplasm] + Uracil [periplasm] -> H+ [cytosol] + Uracil [cytosol]
   Genes: H3L99_RS06200 [WP_005319963_1]

134. Urea transport via facilitate diffusion (periplasm) (UREAtpp)
   Urea [periplasm] <-> Urea [cytosol]
   Genes: H3L99_RS00340 [WP_005322124_1]

135. Uridine transport in via proton symport (periplasm) (URIt2pp)
   H+ [periplasm] + Uridine [periplasm] <-> H+ [cytosol] + Uridine [cytosol]

136. L-valine transport via ABC system (periplasm) (VALabcpp)
   ATP [cytosol] + H2O [cytosol] + L-Valine [periplasm] -> ADP [cytosol] + H+ [cytosol] + Phosphate [cytosol] + L-Valine [cytosol]
   Genes: (H3L99_RS30260 [WP_005309543_1] and H3L99_RS30255 [WP_005309545_1] and H3L99_RS09155 [WP_005318870_1] and H3L99_RS07890 [WP_005319292_1] and WP_078951343.1) or (H3L99_RS09175 [WP_005318862_1] and H3L99_RS09165 [WP_005318866_1] and H3L99_RS09160 [WP_005318868_1] and H3L99_RS09170 [WP_037774967_1] and H3L99_RS30250 [WP_053556754_1])

137. L-arabinose transport via proton symport (periplasm) (ARBt2rpp)
   L-Arabinose [periplasm] + H+ [periplasm] <-> L-Arabinose [cytosol] + H+ [cytosol]

138. L-arabinose transport via proton antiport (periplasm) (ARBt3ipp)
   L-Arabinose [cytosol] + H+ [periplasm] -> H+ [cytosol] + L-Arabinose [periplasm]
   Genes: H3L99_RS34710 [WP_005307688_1]

139. Arsenate reversible transport via symport (periplasm) (ASO4rt2rpp)
   H+ [periplasm] + Arsenate [periplasm] <-> Arsenate [cytosol] + H+ [cytosol]
   Genes: H3L99_RS16920 [WP_005315484_1]

140. Arsenate transporter via sodium antiport (periplasm) (ASO4t4pp)
   Arsenate [cytosol] + Sodium [periplasm] -> Sodium [cytosol] + Arsenate [periplasm]
   Genes: WP_050791771.1

141. L-cysteine uptake via ABC system (periplasm) (CYSabcpp), EC 3.6.3.21
   ATP [cytosol] + H2O [cytosol] + L-Cysteine [periplasm] -> ADP [cytosol] + L-Cysteine [cytosol] + H+ [cytosol] + Phosphate [cytosol]
   Genes: H3L99_RS34740 [WP_005307668_1] and WP_005317164.1 and WP_037772964.1

142. L-cysteine export via facilitated transport (CYStpp)
   L-Cysteine [cytosol] -> L-Cysteine [periplasm]
   Genes: WP_005314262.1 or WP_037776794.1 or H3L99_RS07575 [WP_053557479_1]

143. Glutathione export via ABC system (cytoplasm to periplasm) (GTHRDabc2pp)
   ATP [cytosol] + Reduced glutathione [cytosol] + H2O [cytosol] -> ADP [cytosol] + H+ [cytosol] + Phosphate [cytosol] + Reduced glutathione [periplasm]
   Genes: H3L99_RS31125 [WP_005309237_1]

144. Reduced glutathione via ABC system (periplasm) (GTHRDabcpp)
   ATP [cytosol] + H2O [cytosol] + Reduced glutathione [periplasm] -> ADP [cytosol] + Reduced glutathione [cytosol] + H+ [cytosol] + Phosphate [cytosol]
   Genes: (WP_005311620.1 and H3L99_RS23175 [WP_005312449_1] and H3L99_RS05105 [WP_037775338_1] and WP_053556878.1) or (WP_005311620.1 and H3L99_RS05100 [WP_005320388_1] and H3L99_RS33580 [WP_037773058_1] and H3L99_RS05105 [WP_037775338_1]) or (WP_005311620.1 and H3L99_RS05100 [WP_005320388_1] and H3L99_RS05105 [WP_037775338_1] and WP_053556878.1)

145. L-lysine transport via ABC system (periplasm) (LYSabcpp), EC 3.6.3.21
   ATP [cytosol] + H2O [cytosol] + L-Lysine [periplasm] -> ADP [cytosol] + H+ [cytosol] + L-Lysine [cytosol] + Phosphate [cytosol]
   Genes: H3L99_RS23930 [WP_005312051_1] and H3L99_RS23925 [WP_037773771_1]

146. L-lysine transport out via proton antiport (cytoplasm to periplasm) (LYSt3pp)
   L-Lysine [cytosol] + H+ [periplasm] -> H+ [cytosol] + L-Lysine [periplasm]
   Genes: leuE [WP_005313032_1]

147. Melibiose transport in via symport (periplasm) (MELIBt2pp)
   H+ [periplasm] + Melibiose [periplasm] -> H+ [cytosol] + Melibiose [cytosol]

148. Melibiose transport in via antiport (periplasm) (MELIBt3ipp)
   Melibiose [cytosol] + H+ [periplasm] -> H+ [cytosol] + Melibiose [periplasm]
   Genes: H3L99_RS34710 [WP_005307688_1]

149. Spermidine transport via ABC system (periplasm) (SPMDabcpp), EC 3.6.3.31
   ATP [cytosol] + H2O [cytosol] + Spermidine [periplasm] -> ADP [cytosol] + H+ [cytosol] + Phosphate [cytosol] + Spermidine [cytosol]
   Genes: H3L99_RS25945 [WP_005311284_1] and H3L99_RS25940 [WP_005311286_1] and H3L99_RS25935 [WP_005311288_1] and H3L99_RS25930 [WP_005311290_1]

150. Spermidine transport out via proton antiport (periplasm) (SPMDt3pp)
   Spermidine [cytosol] + H+ [periplasm] -> H+ [cytosol] + Spermidine [periplasm]